A KEGG organism pathway
Organism: Granulosicoccus antarcticus (Prokaryotes > Bacteria > other Gammaproteobacteria > Granulosicoccus)
Genes are placed on KEGG's reference pathway by orthology. The organism may not use every step.

[Reaction sequence 1 (genes listed for only part of it)]
Step 1: 5-(2-Hydroxyethyl)-4-methylthiazole => 4-Methyl-5-(2-phosphooxyethyl)thiazole. Reaction R04448. No gene is listed for this step.
Step 2: New starting compound: 4-Amino-5-hydroxymethyl-2-methylpyrimidine => 4-Amino-2-methyl-5-(phosphooxymethyl)pyrimidine. ATP + 4-Amino-5-hydroxymethyl-2-methylpyrimidine <=> ADP + 4-Amino-2-methyl-5-(phosphooxymethyl)pyrimidine (R03471, EC 2.7.1.49). Catalysed by hydroxymethylpyrimidine/phosphomethylpyrimidine kinase: thiD (IMCC3135_19865).
Step 3: 4-Amino-2-methyl-5-(phosphooxymethyl)pyrimidine => 4-Amino-5-hydroxymethyl-2-methylpyrimidine diphosphate. ATP + 4-Amino-2-methyl-5-(phosphooxymethyl)pyrimidine <=> ADP + 4-Amino-5-hydroxymethyl-2-methylpyrimidine diphosphate (R04509, EC 2.7.4.7). Catalysed by hydroxymethylpyrimidine/phosphomethylpyrimidine kinase: thiD.
Step 4: 4-Amino-5-hydroxymethyl-2-methylpyrimidine diphosphate + 4-Methyl-5-(2-phosphooxyethyl)thiazole => Thiamin monophosphate. 4-Amino-5-hydroxymethyl-2-methylpyrimidine diphosphate + 4-Methyl-5-(2-phosphooxyethyl)thiazole <=> Diphosphate + Thiamin monophosphate (R03223, EC 2.5.1.3). Catalysed by thiamine-phosphate pyrophosphorylase: thiE (IMCC3135_19905).

[Further reactions]
- 1-Deoxy-D-xylulose 5-phosphate + Iminoglycine + Thiocarboxy-[sulfur-carrier protein] => 2-[(2R,5Z)-2-Carboxy-4-methylthiazol-5(2H)-ylidene]ethyl phosphate. 1-Deoxy-D-xylulose 5-phosphate + Iminoglycine + Thiocarboxy-[sulfur-carrier protein] <=> 2-[(2R,5Z)-2-Carboxy-4-methylthiazol-5(2H)-ylidene]ethyl phosphate + Sulfur-carrier protein + 2 H2O (R10247, EC 2.8.1.10). Catalysed by thiazole synthase: thiG (IMCC3135_19900).
- 4-Amino-5-hydroxymethyl-2-methylpyrimidine diphosphate + 2-(2-Carboxy-4-methylthiazol-5-yl)ethyl phosphate => Thiamin monophosphate. 4-Amino-5-hydroxymethyl-2-methylpyrimidine diphosphate + 2-(2-Carboxy-4-methylthiazol-5-yl)ethyl phosphate <=> Thiamin monophosphate + Diphosphate + CO2 (R10712, EC 2.5.1.3). Catalysed by thiamine-phosphate pyrophosphorylase: thiE.
- Glycine => Iminoglycine. Glycine + Oxygen <=> Iminoglycine + Hydrogen peroxide (R07463, EC 1.4.3.19). Catalysed by glycine oxidase: thiO (IMCC3135_19890).
- Thiamin monophosphate => Thiamine. Thiamin monophosphate + H2O <=> Thiamine + Orthophosphate (R02135, EC 3.1.3.1, 3.1.3.100). Catalysed by alkaline phosphatase: phoB_2 (IMCC3135_29910); ribosome biogenesis GTPase / thiamine phosphate phosphatase: rsgA (IMCC3135_21965).
- Thiamine => Thiamin diphosphate. ATP + Thiamine <=> AMP + Thiamin diphosphate (R00619, EC 2.7.6.2). Catalysed by thiamine pyrophosphokinase: thiN (IMCC3135_32215).
- Thiamin diphosphate => Thiamin monophosphate. Thiamin diphosphate + H2O <=> Thiamin monophosphate + Orthophosphate (R00615, EC 3.6.1.-). Catalysed by ribosome biogenesis GTPase / thiamine phosphate phosphatase: rsgA.
- Thiamin diphosphate => Thiamin triphosphate. Thiamin diphosphate + ADP <=> Thiamin triphosphate + AMP (R11319, EC 2.7.4.3). Catalysed by adenylate kinase: adk (IMCC3135_29605).
- Thiamine => 4-Amino-5-hydroxymethyl-2-methylpyrimidine + 5-(2-Hydroxyethyl)-4-methylthiazole. Thiamine + H2O <=> 4-Amino-5-hydroxymethyl-2-methylpyrimidine + 5-(2-Hydroxyethyl)-4-methylthiazole + H+ (R02133, EC 3.5.99.2). Catalysed by thiaminase (transcriptional activator TenA): tenA_1 (IMCC3135_03725), tenA_2 (IMCC3135_19885).
- 4-Amino-5-aminomethyl-2-methylpyrimidine => 4-Amino-5-hydroxymethyl-2-methylpyrimidine. 4-Amino-5-aminomethyl-2-methylpyrimidine + H2O <=> 4-Amino-5-hydroxymethyl-2-methylpyrimidine + Ammonia (R09993, EC 3.5.99.2). Catalysed by thiaminase (transcriptional activator TenA): tenA_1, tenA_2.
- D-Glyceraldehyde 3-phosphate + Pyruvate => 1-Deoxy-D-xylulose 5-phosphate. Pyruvate + D-Glyceraldehyde 3-phosphate <=> 1-Deoxy-D-xylulose 5-phosphate + CO2 (R05636, EC 2.2.1.7). Catalysed by 1-deoxy-D-xylulose-5-phosphate synthase: dxs (IMCC3135_30100).
- [Enzyme]-cysteine + L-Cysteine => [Enzyme]-S-sulfanylcysteine. [Enzyme]-cysteine + L-Cysteine <=> [Enzyme]-S-sulfanylcysteine + L-Alanine (R07460, EC 2.8.1.7). Catalysed by cysteine desulfurase: iscS_1 (IMCC3135_25630).

Name of this pathway: Thiamine metabolism - Granulosicoccus antarcticus
KEGG pathway gai00730
Class: Metabolism > Metabolism of cofactors and vitamins
